D-glycero-D-manno-heptose 7-phosphate biosynthesis in Halomonas halmophila

Class: Carbohydrate biosynthesis. Proteins placed by automatic annotation (unreviewed entries).

Sub-pathway: D-glycero-alpha-D-manno-heptose 7-phosphate and D-glycero-beta-D-manno-heptose 7-phosphate from sedoheptulose 7-phosphate
Step 1 of 1: D-sedoheptulose-7-phosphate isomerase (EC 5.3.1.28). Genes: gmhA (HHA01_11610, A0A4Y4F2V2)
  2 D-sedoheptulose 7-phosphate = D-glycero-alpha-D-manno-heptose 7-phosphate + D-glycero-beta-D-manno-heptose 7-phosphate [RHEA:27489]
